Organism: Gossypium hirsutum
Source: MapMan bin assignment (PLAZA 5.0)

Genes assigned to this bin (3):
- Gohir.D10G186600
- Gohir.D10G186700
- Gohir.D05G280500

MapMan bin: Clade-specific metabolism > Brassicaceae > glucosinolate biosynthesis > benzenic and indolic core structure > phenylalanine N-monooxygenase
Identifier: 30.1.1.6.1
Parent bin: Clade-specific metabolism > Brassicaceae > glucosinolate biosynthesis > benzenic and indolic core structure
